Cytoskeleton organisation
Arabidopsis thaliana, MapMan bin assignment (MapMan store resource 532)

Identifier: 20
Child terms with annotated genes: Cytoskeleton organisation > microtubular network (135); Cytoskeleton organisation > microfilament network (131); Cytoskeleton organisation > actin and tubulin folding (21); Cytoskeleton organisation > nuclear dynamics (22); Cytoskeleton organisation > plastid movement (12); Cytoskeleton organisation > cytoskeleton-plasma membrane-cell wall interface (12); Cytoskeleton organisation > endoplasmic reticulum-cytoskeleton-plasma membrane interface (17)

Cytoskeleton organisation > microtubular network (135):
- ARK2 (armadillo repeat kinesin 2)
- SPC98 (spindle pole body component 98)
- AT2G37070 (TRIO/F-actin-binding protein)
- AT4G13370 (serine/arginine repetitive matrix protein, putative (DUF936))
- WDL1 (WVD2-like 1)
- TUA1 (alpha-1 tubulin)
- AT5G24870 (RING/U-box superfamily protein)
- AT5G66310 (ATP binding microtubule motor family protein)
- KAC2 (kinesin like protein for actin based chloroplast movement 2)
- TUA5 (tubulin alpha-5)
- ATK4 (kinesin 4)
- AT3G05270 (filament-like protein (DUF869))
- QWRF6 (QWRF motif protein (DUF566))
- ATK1 (kinesin 1)
- AT2G36200 (P-loop containing nucleoside triphosphate hydrolases superfamily protein)
- EDE1 (ENDOSPERM DEFECTIVE protein (DUF566))
- TUB6 (beta-6 tubulin)
- MRH2 (Armadillo/beta-catenin repeat family protein / kinesin motor family protein)
- AT3G10310 (P-loop nucleoside triphosphate hydrolases superfamily protein with CH (Calponin Homology) domain-containing protein)
- EB1C (end binding protein 1C)
- TUA4 (tubulin alpha-4 chain)
- TUBG1 (gamma-tubulin)
- AUG3 (HAUS augmin-like complex subunit)
- AUG5 (HAUS augmin-like complex subunit)
- KINESIN-13A (P-loop containing nucleoside triphosphate hydrolases superfamily protein)
- TES (ATP binding microtubule motor family protein)
- ATK2 (kinesin 2)
- AT1G08760 (GPI-anchored adhesin-like protein, putative (DUF936))
- AT4G18570 (Tetratricopeptide repeat (TPR)-like superfamily protein)
- AUG6 (HAUS augmin-like complex subunit)
- GCP2 (gamma-tubulin complex protein 2)
- AT5G23910 (ATP binding microtubule motor family protein)
- AT4G14330 (P-loop containing nucleoside triphosphate hydrolases superfamily protein)
- AT1G50890 (ARM repeat superfamily protein)
- AT1G63640 (P-loop nucleoside triphosphate hydrolases superfamily protein with CH (Calponin Homology) domain-containing protein)
- GIP2 (mitotic-spindle organizing 1B-like protein (DUF3743))
- NEDD1 (Transducin/WD40 repeat-like superfamily protein)
- AT5G06670 (P-loop containing nucleoside triphosphate hydrolases superfamily protein)
- AT1G70340 (dicer-like protein (DUF936))
- AT2G21380 (Kinesin motor family protein)
- PAKRP1 (phragmoplast-associated kinesin-related protein 1)
- AT2G25480 (TPX2 (targeting protein for Xklp2) protein family)
- AT3G12020 (P-loop containing nucleoside triphosphate hydrolases superfamily protein)
- AT3G44050 (P-loop containing nucleoside triphosphate hydrolases superfamily protein)
- AT1G23790 (dicer-like protein (DUF936))
- AT1G21810 (filament-like protein (DUF869))
- TUA2 (tubulin alpha-2 chain)
- AT1G77580 (filament-like protein (DUF869))
- AT1G20570 (Spc97 / Spc98 family of spindle pole body (SBP) component)
- AT5G27950 (P-loop containing nucleoside triphosphate hydrolases superfamily protein)
- AUG1 (HAUS augmin-like complex subunit)
- AT3G53320 (mediator of RNA polymerase II transcription subunit-like protein)
- PLP3b (thioredoxin domain PLP3B-like protein)
- TUB5 (tubulin beta-5 chain)
- AT1G18410 (P-loop containing nucleoside triphosphate hydrolases superfamily protein)
- emb1427 (Spc97 / Spc98 family of spindle pole body (SBP) component)
- AT2G37420 (ATP binding microtubule motor family protein)
- AT1G09170 (P-loop nucleoside triphosphate hydrolases superfamily protein with CH (Calponin Homology) domain-containing protein)
- GCP4 (GAMMA-TUBULIN COMPLEX PROTEIN 4)
- EB1a (microtubule end binding protein EB1A)
- TUB9 (tubulin beta-9 chain)
- AT3G10180 (P-loop containing nucleoside triphosphate hydrolases superfamily protein)
- TUB4 (tubulin beta chain 4)
- AT1G55550 (P-loop containing nucleoside triphosphate hydrolases superfamily protein)
- AUG2 (HAUS augmin-like complex subunit)
- TUA6 (Tubulin/FtsZ family protein)
- AT5G42490 (ATP binding microtubule motor family protein)
- QWRF8 (QWRF motif protein (DUF566))
- SP1L5 (SPIRAL1-like5)
- PLP3a (thioredoxin domain PLP3A-like protein)
- AT5G02370 (ATP binding microtubule motor family protein)
- ATK5 (kinesin 5)
- SP1L3 (SPIRAL1-like3)
- AT5G27550 (P-loop containing nucleoside triphosphate hydrolases superfamily protein)
- AT1G73860 (P-loop containing nucleoside triphosphate hydrolases superfamily protein)
- KAC1 (kinesin like protein for actin based chloroplast movement 1)
- TUB8 (tubulin beta 8)
- SP1L2 (SPIRAL1-like2)
- AT2G47500 (P-loop nucleoside triphosphate hydrolases superfamily protein with CH (Calponin Homology) domain-containing protein)
- AT3G45850 (P-loop containing nucleoside triphosphate hydrolases superfamily protein)
- ARK3 (armadillo repeat kinesin 3)
- AT3G43610 (Spc97 / Spc98 family of spindle pole body (SBP) component)
- AT3G51150 (ATP binding microtubule motor family protein)
- TUB1 (tubulin beta-1 chain)
- AT4G24170 (ATP binding microtubule motor family protein)
- AT3G20150 (Kinesin motor family protein)
- AT1G54460 (TPX2 (targeting protein for Xklp2) protein family)
- AT1G72250 (Di-glucose binding protein with Kinesin motor domain-containing protein)
- EB1B (end binding protein 1B)
- AT1G70950 (TPX2 (targeting protein for Xklp2) protein family)
- SP1L1 (SPIRAL1-like1)
- ZWI (kinesin-like calmodulin-binding protein (ZWICHEL))
- SP1L4 (SPIRAL1-like4)
- AT3G23090 (TPX2 (targeting protein for Xklp2) protein family)
- AT3G63480 (ATP binding microtubule motor family protein)
- AT1G18550 (ATP binding microtubule motor family protein)
- AT3G14170 (hypothetical protein (DUF936))
- AT5G17410 (Spc97 / Spc98 family of spindle pole body (SBP) component)
- POK2 (phragmoplast orienting kinesin 2)
- TUB3 (tubulin beta chain 3)
- POK1 (phragmoplast orienting kinesin 1)
- AT4G39050 (Kinesin motor family protein)
- SPR1 (spiral1)
- AT3G19610 (hypothetical protein (DUF936))
- KICP-02 (ATP binding microtubule motor family protein)
- TUA3 (tubulin alpha-3)
- AT1G20060 (ATP binding microtubule motor family protein)
- AT2G22610 (Di-glucose binding protein with Kinesin motor domain-containing protein)
- AT3G16060 (ATP binding microtubule motor family protein)
- AT5G41310 (P-loop nucleoside triphosphate hydrolases superfamily protein with CH (Calponin Homology) domain-containing protein)
- AT2G21300 (ATP binding microtubule motor family protein)
- FRA1 (P-loop containing nucleoside triphosphate hydrolases superfamily protein)
- KP1 (kinesin-like protein 1)
- AT5G60930 (P-loop containing nucleoside triphosphate hydrolases superfamily protein)
- AT3G49650 (P-loop containing nucleoside triphosphate hydrolases superfamily protein)
- QWRF4 (QWRF motif protein (DUF566))
- AT4G32330 (TPX2 (targeting protein for Xklp2) protein family)
- HIK (ATP binding microtubule motor family protein)
- AT1G21730 (P-loop containing nucleoside triphosphate hydrolases superfamily protein)
- ATK3 (kinesin 3)
- AT4G31450 (RING/U-box superfamily protein)
- AUG4 (HAUS augmin-like complex subunit)
- TOR1 (ARM repeat superfamily protein)
- AT2G28620 (P-loop containing nucleoside triphosphate hydrolases superfamily protein)
- AT2G35880 (TPX2 (targeting protein for Xklp2) protein family)
- KINESIN-12B (phragmoplast-associated kinesin-related protein)
- AT5G10650 (RING/U-box superfamily protein)
- GIP1
- TUB7 (tubulin beta-7 chain)
- ZCF125 (P-loop containing nucleoside triphosphate hydrolases superfamily protein)
- WVD2 (TPX2 (targeting protein for Xklp2) protein family)
- AT2G31920 (elongation factor 1-delta, putative (DUF936))
- AUG7 (nuclear matrix protein)
- TUB2 (tubulin beta chain 2)
- AT4G38950 (ATP binding microtubule motor family protein)

Cytoskeleton organisation > microfilament network (131):
AT5G16720, ADF6, BRK1, AT5G07760, MYA2, ADF3, AT1G18990, DIS1, FH3, XIG, AT1G58215, Phox1, AT5G07740, ADF2, ADF7, AT2G43800, AT2G42100, Phox4, FIM5, XIJ, AT5G55400, XIK, VLN1, AT2G30530, ABIL4,
NET3C, AT2G04750, MYA1, FH6, ACT2, PFN2, SCAR4, ADF4, AT2G34150, WAVE5, ARPC1A, AT3G05470, FIM1, VLN3, ATM1, ARPC1B, ARP2, VLN5, ATM2, XIA, XIB, FH4, AT1G58070, AT1G59910, AFH1,
AT1G42980, Phox3, PRF1, AT1G08800, AT5G65274, AT3G07540, NET2B, NET3A, AT5G01970, ACT12, AFH14, AT2G30690, XIE, VIIIB, ADF11, WAVE2, PRF5, Fh5, GRL, ADF9, AT5G07770, AT5G48360, PIR121, SCAR2, AT5G07650,
DIS2, ACT4, AT1G30050, NET4A, ACT3, AT5G58160, PRF3, NET2C, ACT9, CAP1, VIIIA, CPB, FH19, ARPC3, ABIL3, Phox2, CRK, XIC, NET4B, NET2D, AT2G42170, ADF5, AT5G48460, VLN2, AT2G40820,
ABIL2, ARPC4, AT3G56480, ACT7, AT1G74830, AT1G70750, ADF8, FH8, ADF10, XIH, NET1A, ABIL1, AT3G32400, ACT8, XID, ACT11, XIF, SCAB1, VLN4, ACT1, CPA, NET1B, AT2G25050, NET1D, XI-I,
PRF4, AT3G45990, ADF1, AT4G02800, NET1C, arpc2b

Cytoskeleton organisation > actin and tubulin folding (21):
- PFD5 (prefoldin 5)
- AT5G16070 (TCP-1/cpn60 chaperonin family protein)
- AT5G26360 (TCP-1/cpn60 chaperonin family protein)
- PDF2
- TTN5 (ADP-ribosylation factor family protein)
- AIP3 (ABI3-interacting protein 3)
- TTN1 (ARM repeat superfamily protein)
- AT3G03960 (TCP-1/cpn60 chaperonin family protein)
- AT3G18190 (TCP-1/cpn60 chaperonin family protein)
- AT5G20890 (TCP-1/cpn60 chaperonin family protein)
- PFD1 (PREFOLDIN 1)
- EMB2804 (tubulin folding cofactor B)
- PFD6 (prefoldin 6)
- AT3G11830 (TCP-1/cpn60 chaperonin family protein)
- POR (C-CAP/cofactor C-like domain-containing protein)
- TCP-1 (T-complex protein 1 alpha subunit)
- PFD3 (prefoldin 3)
- KIS (tubulin folding cofactor A (KIESEL))
- AT1G24510 (TCP-1/cpn60 chaperonin family protein)
- PFI (tubulin folding cofactor E / Pfifferling (PFI))
- AT3G02530 (TCP-1/cpn60 chaperonin family protein)

Cytoskeleton organisation > nuclear dynamics (22):
- WIT2 (WPP domain-interacting protein 2)
- AT1G54385 (ARM repeat superfamily protein)
- WIP3
- WIP1 (WPP domain interacting protein 1)
- LINC1 (little nuclei1)
- ATBCAT-5 (branched-chain amino acid aminotransferase 5 / branched-chain amino acid transaminase 5 (BCAT5))
- WIT1 (WPP domain-interacting protein 1)
- AT1G22882 (Galactose-binding protein)
- AT5G26770 (myosin heavy chain, cardiac protein)
- AT3G05830 (spindle pole body component-like protein)
- LINC2 (nuclear matrix constituent protein-like protein)
- AT1G09483 (myosin heavy chain, cardiac protein)
- AT3G03970 (ARM repeat superfamily protein)
- AT4G23950 (Galactose-binding protein)
- AT1G71360 (Galactose-binding protein)
- LINC3 (little nuclei3)
- SUN1 (SAD1/UNC-84 domain protein 1)
- WIP2 (WPP domain interacting protein 2)
- SUN2 (SAD1/UNC-84 domain protein 2)
- AT4G31430 (flocculation protein)
- LINC4 (branched-chain amino acid aminotransferase 5 / branched-chain amino acid transaminase 5 (BCAT5);little nuclei4)
- AT1G09470 (myosin heavy chain, cardiac protein)

Cytoskeleton organisation > plastid movement (12):
KAC2, CHUP1, PMI2, JAC1, AT4G33390, KAC1, WEB1, AT5G20610, PMI1, AT5G26160, AT1G64500, PMI15

Cytoskeleton organisation > cytoskeleton-plasma membrane-cell wall interface (12):
AT5G66670, AT3G28270, AT3G28320, AT4G34330, AT2G18630, AT14A, AT5G66660, AT5G66675, AT3G28310, IQD13, AT4G34320, IQD14

Cytoskeleton organisation > endoplasmic reticulum-cytoskeleton-plasma membrane interface (17):
AT1G51270, AT2G23830, AT3G16510, AT4G00170, AT4G05060, AT4G21450, AT5G47180, MAMI, NET3A, NET3C, PVA12, SRC2, SYTA, SYTB, SYTC, VAP27-1, VAP27-2
